Glycolysis in Parapusillimonas granuli

Class: Carbohydrate degradation. Proteins placed by automatic annotation (unreviewed entries).

Sub-pathway: D-glyceraldehyde 3-phosphate and glycerone phosphate from D-glucose
Step 2 of 4: glucose-6-phosphate isomerase (EC 5.3.1.9). Genes: pgi (H0A72_00545, A0A853FY61)
  alpha-D-glucose 6-phosphate = beta-D-fructose 6-phosphate [RHEA:11816]
Step 4 of 4: fructose-bisphosphate aldolase (EC 4.1.2.13). Genes: H0A72_09095 (A0A853FXX6)
  beta-D-fructose 1,6-bisphosphate = D-glyceraldehyde 3-phosphate + dihydroxyacetone phosphate [RHEA:14729]

Sub-pathway: D-glyceraldehyde 3-phosphate from glycerone phosphate
Step 1 of 1: triose-phosphate isomerase (EC 5.3.1.1). Genes: tpiA (H0A72_07680, A0A853FYN7)
  D-glyceraldehyde 3-phosphate = dihydroxyacetone phosphate [RHEA:18585]

Sub-pathway: pyruvate from D-glyceraldehyde 3-phosphate
Step 2 of 5: phosphoglycerate kinase (EC 2.7.2.3). Genes: pgk (H0A72_09110, A0A853G4H7)
  (2R)-3-phosphoglycerate + ATP = (2R)-3-phospho-glyceroyl phosphate + ADP [RHEA:14801]
Step 3 of 5: phosphoglycerate mutase (2,3-diphosphoglycerate-dependent) (EC 5.4.2.11); phosphoglycerate mutase (2,3-diphosphoglycerate-independent) (EC 5.4.2.12). Genes: gpmA (H0A72_05850, A0A853FXK1)
  (2R)-2-phosphoglycerate = (2R)-3-phosphoglycerate [RHEA:15901]
Step 4 of 5: phosphopyruvate hydratase (EC 4.2.1.11). Genes: eno (H0A72_03785, A0A853FRJ0)
  (2R)-2-phosphoglycerate = phosphoenolpyruvate + H2O [RHEA:10164]
Step 5 of 5: pyruvate kinase (EC 2.7.1.40). Genes: pyk (H0A72_12050, A0A853G2H7)
  pyruvate + ATP = phosphoenolpyruvate + ADP + H(+) [RHEA:18157]
